Organism: Saccharum spontaneum
Source: MapMan bin assignment (PLAZA 5.0)

Genes assigned to this bin (12):
Sspon.04G0012290-3C, Sspon.04G0012290-1T, Sspon.08G0006070-1A, Sspon.08G0006060-3C, Sspon.03G0000790-1A, Sspon.03G0000790-2C, Sspon.04G0012290-2B, Sspon.04G0012290-4D, Sspon.08G0006060-2B, Sspon.08G0006070-2D, Sspon.03G0000790-3D, Sspon.04G0012290-1A

MapMan bin: Cellular respiration > glycolysis > cytosolic glycolysis > fructose-bisphosphate aldolase (FBA)
Identifier: 2.1.1.2
Parent bin: Cellular respiration > glycolysis > cytosolic glycolysis
